L-histidine biosynthesis in Pseudobacter ginsenosidimutans

Class: Amino-acid biosynthesis. Proteins placed by automatic annotation (unreviewed entries).

Sub-pathway: L-histidine from 5-phospho-alpha-D-ribose 1-diphosphate
Step 1 of 9: ATP phosphoribosyltransferase (EC 2.4.2.17). Genes: hisG (EV199_5281, A0A4Q7MGW4)
  1-(5-phospho-beta-D-ribosyl)-ATP + diphosphate = 5-phospho-alpha-D-ribose 1-diphosphate + ATP [RHEA:18473]
Step 3 of 9: phosphoribosyl-AMP cyclohydrolase (EC 3.5.4.19); phosphoribosyl-ATP diphosphatase (EC 3.6.1.31). Genes: hisI (EV199_5263, A0A4Q7MJY5)
  1-(5-phospho-beta-D-ribosyl)-5'-AMP + H2O = 1-(5-phospho-beta-D-ribosyl)-5-[(5-phospho-beta-D-ribosylamino)methylideneamino]imidazole-4-carboxamide [RHEA:20049]
  1-(5-phospho-beta-D-ribosyl)-ATP + H2O = 1-(5-phospho-beta-D-ribosyl)-5'-AMP + diphosphate + H(+) [RHEA:22828]
Step 4 of 9: 1-(5-phosphoribosyl)-5-[(5-phosphoribosylamino)methylideneamino]imidazole-4-carboxamide isomerase (EC 5.3.1.16). Genes: hisA (EV199_5266, A0A4Q7MJF2)
  1-(5-phospho-beta-D-ribosyl)-5-[(5-phospho-beta-D-ribosylamino)methylideneamino]imidazole-4-carboxamide = 5-[(5-phospho-1-deoxy-D-ribulos-1-ylimino)methylamino]-1-(5-phospho-beta-D-ribosyl)imidazole-4-carboxamide [RHEA:15469]
Step 5 of 9: imidazole glycerol-phosphate synthase (EC 4.3.2.10). Genes: hisF (EV199_5265, A0A4Q7MFN1)
  5-[(5-phospho-1-deoxy-D-ribulos-1-ylimino)methylamino]-1-(5-phospho-beta-D-ribosyl)imidazole-4-carboxamide + L-glutamine = D-erythro-1-(imidazol-4-yl)glycerol 3-phosphate + 5-amino-1-(5-phospho-beta-D-ribosyl)imidazole-4-carboxamide + L-glutamate + H(+) [RHEA:24793]
Step 5 of 9: imidazole glycerol-phosphate synthase (EC 4.3.2.10); glutaminase (EC 3.5.1.2). Genes: hisH (EV199_5267, A0A4Q7MH94)
  5-[(5-phospho-1-deoxy-D-ribulos-1-ylimino)methylamino]-1-(5-phospho-beta-D-ribosyl)imidazole-4-carboxamide + L-glutamine = D-erythro-1-(imidazol-4-yl)glycerol 3-phosphate + 5-amino-1-(5-phospho-beta-D-ribosyl)imidazole-4-carboxamide + L-glutamate + H(+) [RHEA:24793]
  L-glutamine + H2O = L-glutamate + NH4(+) [RHEA:15889]
Step 6 of 9: imidazoleglycerol-phosphate dehydratase (EC 4.2.1.19); histidinol-phosphatase (EC 3.1.3.15). Genes: hisB (EV199_5276, A0A4Q7MJG3)
  D-erythro-1-(imidazol-4-yl)glycerol 3-phosphate = 3-(imidazol-4-yl)-2-oxopropyl phosphate + H2O [RHEA:11040]
  L-histidinol phosphate + H2O = L-histidinol + phosphate [RHEA:14465]
Step 7 of 9: histidinol-phosphate transaminase (EC 2.6.1.9). Genes: hisC (EV199_5279, A0A4Q7MF70)
  L-histidinol phosphate + 2-oxoglutarate = 3-(imidazol-4-yl)-2-oxopropyl phosphate + L-glutamate [RHEA:23744]
Step 9 of 9: histidinol dehydrogenase (EC 1.1.1.23). Genes: hisD (EV199_5280, A0A4Q7MFF3)
  L-histidinol + 2 NAD(+) + H2O = L-histidine + 2 NADH + 3 H(+) [RHEA:20641]
